Organism: Carica papaya
Source: MapMan bin assignment (PLAZA 5.0)

Subgroup 1 (2):
Cpa.g.sc115.32, Cpa.g.sc9.132

Subgroup 2 (1):
Cpa.g.sc81.141

Subgroup 3 (2):
Cpa.g.sc10.263, Cpa.g.sc46.15

MapMan bin: Chromatin organisation > DNA methylation > cytosine methylation reader activities
Identifier: 12.5.4
Parent bin: Chromatin organisation > DNA methylation
Child terms with annotated genes: Chromatin organisation > DNA methylation > cytosine methylation reader activities > methylation reader (MBD1-4/12) (2); Chromatin organisation > DNA methylation > cytosine methylation reader activities > methylation reader (MBD5-6) (1); Chromatin organisation > DNA methylation > cytosine methylation reader activities > methylation reader (MBD10-11) (2)
